# Coenzyme metabolism > tetrapyrrole biosynthesis > siroheme biosynthesis > sirohydrochlorin ferrochelatase

Organism: Glycine max
Source: MapMan bin assignment (MapMan store resource 533)

Genes assigned to this bin (2):
- LOC100500125 (sirohydrochlorin ferrochelatase, chloroplastic)
- glyma.19g005500

Identifier: 7.12.3.2
Parent bin: Coenzyme metabolism > tetrapyrrole biosynthesis > siroheme biosynthesis
